LPS O-antigen biosynthesis in Aeromonas simiae

Class: Bacterial outer membrane biogenesis. Proteins placed by automatic annotation (unreviewed entries).

Member: dTDP-4-dehydrorhamnose reductase (EC 1.1.1.133). Genes: rfbD (FE240_10015, A0A5J6WXQ2)
  dTDP-beta-L-rhamnose + NADP(+) = dTDP-4-dehydro-beta-L-rhamnose + NADPH + H(+) [RHEA:21796]
